A KEGG organism pathway
Organism: Erwinia amylovora ATCC 49946 (Prokaryotes > Bacteria > Enterobacteria > Erwinia)
Genes are placed on KEGG's reference pathway by orthology. The organism may not use every step.

[Reactions]
- UDP-glucose <=> UDP-glucuronate. UDP-glucose + H2O + 2 NAD+ <=> UDP-glucuronate + 2 NADH + 2 H+ (R00286, EC 1.1.1.22). Catalysed by UDPglucose 6-dehydrogenase: EAM_1917.
- Pectate => Digalacturonate. Pectate + H2O <=> Digalacturonate + Pectate (R02360, EC 3.2.1.15). Catalysed by polygalacturonase: pehA (EAM_2105).
- D-Glucose 1-phosphate => UDP-glucose. UTP + D-Glucose 1-phosphate <=> Diphosphate + UDP-glucose (R00289, EC 2.7.7.9). Catalysed by UTP--glucose-1-phosphate uridylyltransferase: galU (EAM_1918), galF (EAM_2162).
- 2,5-Dioxopentanoate => 2-Oxoglutarate. 2,5-Dioxopentanoate + NADP+ + H2O <=> 2-Oxoglutarate + NADPH + H+ (R00264, EC 1.2.1.26). Catalysed by 2,5-dioxopentanoate dehydrogenase: EAM_2482.
- Pectate => D-Galacturonate. Pectate + H2O <=> D-Galacturonate + Pectate (R01982, EC 3.2.1.15). Catalysed by polygalacturonase: pehA.
- D-Ribulose 5-phosphate <=> D-Xylulose 5-phosphate (R01529, EC 5.1.3.1). Catalysed by ribulose-phosphate 3-epimerase: rpe (EAM_3236).
- D-Ribulose <=> D-Ribulose 5-phosphate. ATP + D-Ribulose <=> ADP + D-Ribulose 5-phosphate (R01526, EC 2.7.1.16). Catalysed by L-ribulokinase: araB (EAM_1697).
- L-Arabinose <=> L-Ribulose (R01761, EC 5.3.1.4). Catalysed by L-arabinose isomerase: araA (EAM_1696).
- L-Ribulose <=> L-Ribulose 5-phosphate. ATP + L-Ribulose <=> ADP + L-Ribulose 5-phosphate (R02439, EC 2.7.1.16). Catalysed by L-ribulokinase: araB.
- L-Ribulose 5-phosphate <=> D-Xylulose 5-phosphate (R05850, EC 5.1.3.4). Catalysed by L-ribulose-5-phosphate 4-epimerase: araD (EAM_1856).
- D-Arabitol <=> D-Xylulose. D-Arabitol + NAD+ <=> D-Xylulose + NADH + H+ (R05604, EC 1.1.1.11). Catalysed by D-arabinitol 4-dehydrogenase: dalD (EAM_3408).

[Compounds on the reference map, across all species]
Pyruvate; 2-Oxoglutarate; UDP-glucose; D-Glucose 1-phosphate; Glycerone phosphate; Glycerol; UDP-glucuronate; D-Xylose; D-Glucuronate; D-Ribulose 5-phosphate; 2-Dehydro-3-deoxy-D-gluconate; D-Arabinose; D-Xylulose 5-phosphate; L-Arabinose; Glycolaldehyde; D-Ribulose; D-Xylulose; L-Xylulose; D-Galacturonate; Xylitol; 2,5-Dioxopentanoate; Pectate; Ribitol; D-Lyxose; D-Xylonate; L-Ribulose; D-Mannonate; L-Arabitol; D-Tagaturonate; 3-Dehydro-L-gulonate; Pectin; CDP-ribitol; L-Gulonate; D-Altronate; D-Fructuronate; D-Ribitol 5-phosphate; L-Ribulose 5-phosphate; L-Lyxose; D-Arabitol; D-Xylonolactone; Digalacturonate; L-Glyceraldehyde; D-Xylono-1,4-lactone; beta-D-Glucuronoside; L-Xylulose 5-phosphate; 2-Dehydro-3-deoxy-D-xylonate; 5-Dehydro-4-deoxy-D-glucuronate; (4S)-4,6-Dihydroxy-2,5-dioxohexanoate; (4R,5S)-4,5,6-Trihydroxy-2,3-dioxohexanoate; D-Glucuronate 1-phosphate; L-Xylonate; L-Lyxonate; 4-(4-Deoxy-alpha-D-gluc-4-enuronosyl)-D-galacturonate; L-Xylulose 1-phosphate; 3-Dehydro-L-gulonate 6-phosphate; L-Galactonate; 2-Dehydro-3-deoxy-L-galactonate; D-Ribulose 1-phosphate; 4-Deoxy-L-threo-hex-4-enopyranuronate

The pathway described above: Pentose and glucuronate interconversions - Erwinia amylovora ATCC 49946
KEGG pathway eay00040
Class: Metabolism > Carbohydrate metabolism

[Related pathways]
- Glycolysis / Gluconeogenesis; Citrate cycle (TCA cycle); Pentose phosphate pathway; Galactose metabolism; Ascorbate and aldarate metabolism; Starch and sucrose metabolism; Amino sugar and nucleotide sugar metabolism; Glycerolipid metabolism; Inositol phosphate metabolism; Riboflavin metabolism
